Histidine metabolism - Pseudodesulfovibrio piezophilus
KEGG pathway dpi00340
Organism: Pseudodesulfovibrio piezophilus (Prokaryotes > Bacteria > Thermodesulfobacteriota > Pseudodesulfovibrio)
The steps and any description are KEGG's general ones. This genome's genes are matched to them by orthology.
Class: Metabolism > Amino acid metabolism

## Histidine biosynthesis, PRPP => histidine (module M00026, partly present)
1. 5-Phospho-alpha-D-ribose 1-diphosphate <=> 1-(5-Phospho-D-ribosyl)-ATP. 1-(5-Phospho-D-ribosyl)-ATP + Diphosphate <=> ATP + 5-Phospho-alpha-D-ribose 1-diphosphate (R01071, EC 2.4.2.17). Catalysed by ATP phosphoribosyltransferase: hisG (BN4_12562).
2. 1-(5-Phospho-D-ribosyl)-ATP => Phosphoribosyl-AMP. Reaction R04035. No gene is listed for this step.
3. Phosphoribosyl-AMP => 5-(5-Phospho-D-ribosylaminoformimino)-1-(5-phosphoribosyl)-imidazole-4-carboxamide. Phosphoribosyl-AMP + H2O <=> 5-(5-Phospho-D-ribosylaminoformimino)-1-(5-phosphoribosyl)-imidazole-4-carboxamide (R04037, EC 3.5.4.19). Catalysed by phosphoribosyl-AMP cyclohydrolase: hisI (BN4_12561).
4. 5-(5-Phospho-D-ribosylaminoformimino)-1-(5-phosphoribosyl)-imidazole-4-carboxamide <=> N-(5'-Phospho-D-1'-ribulosylformimino)-5-amino-1-(5''-phospho-D-ribosyl)-4-imidazolecarboxamide (R04640, EC 5.3.1.16). Catalysed by phosphoribosylformimino-5-aminoimidazole carboxamide ribotide isomerase: hisA (BN4_20381).
5. N-(5'-Phospho-D-1'-ribulosylformimino)-5-amino-1-(5''-phospho-D-ribosyl)-4-imidazolecarboxamide => D-erythro-1-(Imidazol-4-yl)glycerol 3-phosphate. N-(5'-Phospho-D-1'-ribulosylformimino)-5-amino-1-(5''-phospho-D-ribosyl)-4-imidazolecarboxamide + L-Glutamine <=> D-erythro-1-(Imidazol-4-yl)glycerol 3-phosphate + 1-(5'-Phosphoribosyl)-5-amino-4-imidazolecarboxamide + L-Glutamate (R04558, EC 4.3.2.10). Catalysed by imidazole glycerol-phosphate synthase subunit HisF: hisF (BN4_10273); imidazole glycerol-phosphate synthase subunit HisH: hisH (BN4_10274).
6. D-erythro-1-(Imidazol-4-yl)glycerol 3-phosphate => 3-(Imidazol-4-yl)-2-oxopropyl phosphate. D-erythro-1-(Imidazol-4-yl)glycerol 3-phosphate <=> 3-(Imidazol-4-yl)-2-oxopropyl phosphate + H2O (R03457, EC 4.2.1.19). Catalysed by imidazoleglycerol-phosphate dehydratase: hisB (BN4_20379).
7. 3-(Imidazol-4-yl)-2-oxopropyl phosphate <=> L-Histidinol phosphate. L-Histidinol phosphate + 2-Oxoglutarate <=> 3-(Imidazol-4-yl)-2-oxopropyl phosphate + L-Glutamate (R03243, EC 2.6.1.9). Catalysed by histidinol-phosphate aminotransferase: hisC (BN4_11795).
8. L-Histidinol phosphate => L-Histidinol. Reaction R03013. No gene is listed for this step.
9. L-Histidinol => L-Histidinal. L-Histidinol + NAD+ <=> L-Histidinal + NADH + H+ (R03012, EC 1.1.1.23). Catalysed by histidinol dehydrogenase: hisD (BN4_10865).
10. L-Histidinal => L-Histidine. L-Histidinal + H2O + NAD+ <=> L-Histidine + NADH + H+ (R01163, EC 1.1.1.23). Catalysed by histidinol dehydrogenase: hisD.
